One subsystem of ATCC31280 (hongzhonglu/AlphaGEM), a genome-scale metabolic model of Actinosynnema pretiosum: 22 reactions and 53 genes.

- H2O + N-Formyl-L-glutamate <-> L-Glutamate + Formate in the cytosol. N-Formyl-L-glutamate amidohydrolase (EC 3.5.1.68), encoded by 42197.4.peg.347 or 42197.4.peg.4181 or 42197.4.peg.3831 or 42197.4.peg.1426 or 42197.4.peg.804 or 42197.4.peg.4920 or 42197.4.peg.4285 or 42197.4.peg.465 or 42197.4.peg.4378 or 42197.4.peg.846.
- ATP + NH3 + L-Glutamate -> H+ + ADP + Phosphate + L-Glutamine in the cytosol. L-Glutamate:ammonia ligase (ADP-forming) (EC 6.3.1.2), encoded by 42197.4.peg.904 or 42197.4.peg.893.
- H2O + N-Formyl-L-aspartate <-> L-Aspartate + Formate in the cytosol. N-Formyl-L-aspartate amidohydrolase (EC 3.5.1.15, 3.5.1.8), encoded by 42197.4.peg.992.
- NAD + Formate -> CO2 + NADH in the cytosol. Formate:NAD+ oxidoreductase (EC 1.17.1.9, 1.2.1.2), encoded by 42197.4.peg.1137 or 42197.4.peg.1132.
- NAD + Glycerate <-> H+ + NADH + Tartronate semialdehyde in the cytosol. Glycerate NAD oxidoreductase (EC 1.1.1.60), encoded by 42197.4.peg.1304 or 42197.4.peg.1304.
- NADP + Glycerate <-> H+ + NADPH + Tartronate semialdehyde in the cytosol. Glycerate NADP oxidoreductase (EC 1.1.1.60), encoded by 42197.4.peg.1304 or 42197.4.peg.1304.
- Isocitrate <-> Glyoxalate + Succinate in the cytosol. isocitrate glyoxylate lyase succinate forming (EC 4.1.3.1), encoded by 42197.4.peg.2059.
- 4-Hydroxy-2-oxoglutarate <-> Pyruvate + Glyoxalate in the cytosol. 4 hydroxy 2 oxoglutarate glyoxylate lyase pyruvate forming (EC 4.1.3.16, 4.1.3.42), encoded by (42197.4.peg.1418 and 42197.4.peg.1418) or 42197.4.peg.1418.
- CO2 + 2-Hydroxy-3-oxoadipate <-> H+ + 2-Oxoglutarate + Glyoxalate in the cytosol. 2 oxoglutarate glyoxylate succinaldehydetransferase decarboxylating (EC 2.2.1.5), encoded by 42197.4.peg.6806.
- H2O + Acetyl-CoA + Glyoxalate -> H+ + CoA + L-Malate in the cytosol. acetyl CoA glyoxylate C acetyltransferase thioester hydrolysing carboxymethyl forming (EC 2.3.3.9, 4.1.3.2), encoded by 42197.4.peg.2058 or 42197.4.peg.6037.
- NAD + L-Malate <-> H+ + NADH + Oxaloacetate in the cytosol. (S)-malate:NAD+ oxidoreductase (EC 1.1.1.299, 1.1.1.37), encoded by (42197.4.peg.6595 or 42197.4.peg.3882) or (42197.4.peg.3882 or 42197.4.peg.6595).
- H2O + Oxaloacetate + Acetyl-CoA -> H+ + CoA + Citrate in the cytosol. acetyl CoA oxaloacetate C acetyltransferase thioester hydrolysing (EC 2.3.3.1, 2.3.3.16, 2.3.3.3), encoded by (42197.4.peg.494 or 42197.4.peg.515 or 42197.4.peg.4254) or 42197.4.peg.194.
- Citrate <-> H2O + cis-Aconitate in the cytosol. citrate hydro lyase cis aconitate forming (EC 4.2.1.3, 4.2.1.4), encoded by 42197.4.peg.2215 and unknown gene.
- Isocitrate <-> H2O + cis-Aconitate in the cytosol. isocitrate hydro lyase cis aconitate forming (EC 4.2.1.3), encoded by 42197.4.peg.2215 and unknown gene.
- L-erythro-3-Methylmalyl-CoA <-> H2O + Mesaconyl-CoA in the cytosol. rxn03440 (EC 4.2.1.148), encoded by 42197.4.peg.1805 or 42197.4.peg.1814 or 42197.4.peg.5472 or 42197.4.peg.768 or 42197.4.peg.6766 or 42197.4.peg.6338 or 42197.4.peg.1540 or 42197.4.peg.5311 or 42197.4.peg.6167 or 42197.4.peg.6228 or 42197.4.peg.4210.
- NADP + (R)-3-Hydroxybutanoyl-CoA <-> H+ + NADPH + Acetoacetyl-CoA in the cytosol. 3 Hydroxybutanoyl CoA NADP oxidoreductase (EC 1.1.1.36), encoded by 42197.4.peg.2262 or 42197.4.peg.2262.
- 2 H2O2 -> 2 H2O + O2 in the cytosol. hydrogen-peroxide:hydrogen-peroxide oxidoreductase (EC 1.11.1.21, 1.11.1.6), encoded by (42197.4.peg.4289 or 42197.4.peg.4535 or 42197.4.peg.204 or 42197.4.peg.2598) or (42197.4.peg.4535 or 42197.4.peg.4289 or 42197.4.peg.204 or 42197.4.peg.2598).
- ATP + CoA + Oxalate <-> PPi + AMP + Oxalyl-CoA in the cytosol. Oxalate:CoA ligase (AMP-forming) (EC 6.2.1.8), encoded by 42197.4.peg.856.
- O2 + Glycolate -> H2O2 + Glyoxalate in the cytosol. Glycolate oxygen 2 oxidoreductase (EC 1.1.3.15), encoded by (unknown gene and (42197.4.peg.7029 or 42197.4.peg.2261 or 42197.4.peg.2509)) or (42197.4.peg.4128 or 42197.4.peg.4734).
- H2O + 10-Formyltetrahydrofolate -> H+ + Formate + Tetrahydrofolate in the cytosol. 10-Formyltetrahydrofolate amidohydrolase (EC 3.5.1.10), encoded by 42197.4.peg.6869.
- NAD + Glycine + Tetrahydrofolate <-> CO2 + NH3 + NADH + 5-10-Methylenetetrahydrofolate in the cytosol. glycine synthase (EC 1.4.4.2, 1.8.1.4, 2.1.2.10), encoded by 42197.4.peg.6606.
- H+ + Hydroxypyruvate <-> CO2 + Glycolaldehyde in the cytosol. hydroxypyruvate carboxy lyase glycolaldehyde forming (EC 4.1.1.40), encoded by 42197.4.peg.5260.

Subsystem: Glyoxylate and dicarboxylate metabolism